Aspartate Metabolism (SMP0385861, PW394397)

Organism: Hafnia alvei ATCC 51873
Category: Metabolite Pathway / Metabolic
Propagated by homology from SMP0000809

Summary:
Aspartate is synthesized from and broken down to oxaloacetate, a TCA cycle intermediate, via a reversible transamination reaction with glutamate. This reaction is catalyzed by the aminotransferase AspC or TyrB. Aspartate is a component of proteins and is involved in many biosyntheses pathways like NAD biosynthesis and beta-alanine metabolism. Aspartate can also be synthesized from fumaric acid through an aspartate ammonia lyase. Aspartate also participates in the synthesis of L-asparagine through two different methods, either through aspartate ammonia ligase or asparagine synthetase B. Aspartate is also a precursor of fumaric acid. Again it has two possible ways of synthesizing it. First set of reactions follows an adenylo succinate synthetase that yields adenylsuccinic acid and then adenylosuccinate lyase in turns leads to fumaric acid. The second way is through argininosuccinate synthase that yields argininosuccinic acid and then argininosuccinate lyase in turns leads to fumaric acid.

Genes in the diagram:
glmS, HMPREF0454_02943, fumC, HMPREF0454_00707, argG, HMPREF0454_02902, pyrI, HMPREF0454_04870, HMPREF0454_04740, HMPREF0454_01100

Compounds and other labels in the diagram:
Adenosine monophosphate; Adenosine triphosphate; Adenylsuccinic acid; Ammonia; Argininosuccinic acid; Citrulline; Fumaric acid; Guanosine diphosphate; Guanosine triphosphate; Hydrogen peroxide; Inosinic acid; L-Arginine; L-Asparagine; L-Aspartic acid; L-Glutamic acid; L-Glutamine; N-carbamoyl-L-aspartate; NAD; Oxalacetic acid; Oxoglutaric acid; Oxygen; Phosphate; Pyrophosphate; Water